Target: Lyrm4
Organism: Mus musculus (translated from human by orthology)
Evidence: text mining, prediction, high-throughput screens or automatic expansion of pathway diagrams; not curated as such by hand
Identifier: Q8K215
Protein name: LYR motif-containing protein 4

Text-mined or predicted regulation:
- Pitx2 (Pituitary homeobox 2) induces transcription of Lyrm4 [ExTRI; PMID 21968932]
- Transcription factors without a cited paper, each regulates transcription of Lyrm4: Cebpa [PAZAR, ReMap, DoRothEA confidence B]; Ctcf, E2f4, Egr1, Esr1, Ets1, Fos, Foxp1, Gata2, Hnf4a, Spi1, Stat1, Tfap2c [PAZAR, DoRothEA confidence D]; Hnf4g, Mbd1, Pax8, Zfp384 [ReMap, DoRothEA confidence D]